L-arginine degradation via ADI pathway in Streptomyces xinghaiensis

Class: Amino-acid degradation. Proteins placed by automatic annotation (unreviewed entries).

Sub-pathway: carbamoyl phosphate from L-arginine
Step 1 of 2: arginine deiminase (EC 3.5.3.6). Genes: arcA (SFRA_015140, A0A3M8F453)
  L-arginine + H2O = L-citrulline + NH4(+) [RHEA:19597]
